Pathway: Vibrio cholerae infection - Mirounga leonina (Southern elephant seal)
KEGG pathway mlx05110
Organism: Mirounga leonina (Southern elephant seal) (Eukaryotes > Animals > Mammals > Carnivora)
Genes are placed on KEGG's reference pathway by orthology. The organism may not use every step.
Class: Human Diseases > Infectious disease: bacterial

Interactions and regulation (reference wiring, genes placed by orthology)
* ATP6V1A group (ATP6V1A, ATP6V1B1, ATP6V1B2, ATP6V1C2, ATP6V1C1, ATP6V1D, ATP6V1E2, ATP6V1E1, ATP6V1F, ATP6V1G3, ATP6V1G1, ATP6V1G2, ATP6V0E1, ATP6V0E2, TCIRG1, ATP6V0A2, ATP6V0A4, ATP6V0A1, ATP6V0D2, ATP6V0D1, ATP6V1H, ATP6AP1, ATP6V0C, ATP6V0B, 118004112 [ATPeV1G], 117998192 [ATPeV0E]) activates H+ by phosphorylation.
* ERO1A activates PDIA4.
* 118023087 [GNAS]/118024008 [GNAS]/118024010 [GNAS] activates ADCY3/ADCY9.
* KCNQ1 activates Potassium cation by phosphorylation.
* KCNQ1 activates PRKACA/PRKACB, SLC12A2 and ADCY3/ADCY9 by phosphorylation via 3',5'-Cyclic AMP.
* PRKACA/PRKACB activates ADCY3/ADCY9 by phosphorylation via 3',5'-Cyclic AMP.
* PRKACA/PRKACB activates CFTR by phosphorylation.
* CFTR activates Cl- by phosphorylation.
* SLC12A2 activates Potassium cation, Sodium cation and Cl- by phosphorylation.
* SLC12A2 activates PRKACA/PRKACB and ADCY3/ADCY9 by phosphorylation via 3',5'-Cyclic AMP.
* PRKCA activates PLCG1/PLCG2 by phosphorylation via Diacylglycerol.
* PRKCA activates ACTB/ACTG1 by phosphorylation.

Genes
* PLCG1 (118011488): 1-phosphatidylinositol 4,5-bisphosphate phosphodiesterase gamma-1 isoform X1 [K01116; EC 3.1.4.11]
* ATP6V1H (118014820): V-type proton ATPase subunit H isoform X1 [K02144]
* ATP6V1A (118007092): V-type proton ATPase catalytic subunit A [K02145; EC 7.1.2.2]
* ATP6V0D2 (118014982): V-type proton ATPase subunit d 2 [K02146]
* ATP6V0D1 (118023671): V-type proton ATPase subunit d 1 [K02146]
* ATP6V1B1 (118007993): V-type proton ATPase subunit B, kidney isoform [K02147]
* ATP6V1B2 (118022062): V-type proton ATPase subunit B, brain isoform [K02147]
* ATP6V1C2 (118007592): V-type proton ATPase subunit C 2 isoform X1 [K02148]
* ATP6V1C1 (118015094): V-type proton ATPase subunit C 1 [K02148]
* ATP6V1D (118002129): V-type proton ATPase subunit D [K02149]
* ATP6V1E2 (118007470): V-type proton ATPase subunit E 2 isoform X1 [K02150]
* ATP6V1E1 (118025820): V-type proton ATPase subunit E 1 isoform X1 [K02150]
* ATP6V1F (118021064): V-type proton ATPase subunit F [K02151]
* 118004112: V-type H+-transporting ATPase subunit G [K02152]
* ATP6V1G3 (118013687): V-type proton ATPase subunit G 3 isoform X1 [K02152]
* ATP6V1G1 (118017772): V-type proton ATPase subunit G 1 [K02152]
* ATP6V1G2 (118027347): V-type proton ATPase subunit G 2 [K02152]
* 117998192: V-type H+-transporting ATPase subunit e [K02153]
* ATP6V0E1 (118016796): V-type proton ATPase subunit e 1 [K02153]
* ATP6V0E2 (118020597): V-type proton ATPase subunit e 2 [K02153]
* TCIRG1 (118016148): V-type proton ATPase 116 kDa subunit a isoform X1 [K02154]
* ATP6V0A2 (118018379): V-type proton ATPase 116 kDa subunit a isoform X1 [K02154]
* ATP6V0A4 (118021138): V-type proton ATPase 116 kDa subunit a [K02154]
* ATP6V0A1 (118024916): V-type proton ATPase 116 kDa subunit a isoform X1 [K02154]
* ATP6V0C (118021734): V-type proton ATPase 16 kDa proteolipid subunit [K02155]
* PRKCA (118024347): protein kinase C alpha type isoform X1 [K02677; EC 2.7.11.13]
* ATP6V0B (118019515): V-type proton ATPase 21 kDa proteolipid subunit [K03661]
* ATP6AP1 (118014535): V-type proton ATPase subunit S1 [K03662]
* PRKACA (118005070): cAMP-dependent protein kinase catalytic subunit alpha [K04345; EC 2.7.11.11]
* PRKACB (118019227): cAMP-dependent protein kinase catalytic subunit beta isoform X1 [K04345; EC 2.7.11.11]
* 118023087: guanine nucleotide-binding protein G(s) subunit alpha [K04632]
* 118024008: guanine nucleotide-binding protein G(s) subunit alpha [K04632]
* 118024010: guanine nucleotide-binding protein G(s) subunit alpha [K04632]
* KCNQ1 (118016181): potassium voltage-gated channel subfamily KQT member 1 [K04926]
* CFTR (118020550): cystic fibrosis transmembrane conductance regulator [K05031; EC 5.6.1.6]
* ACTB (117999316): actin, cytoplasmic 1 [K05692]
* ACTG1 (118024176): actin, cytoplasmic 2 [K05692]
* TJP1 (118022980): tight junction protein ZO-1 isoform X1 [K05701]
* PLCG2 (118023528): 1-phosphatidylinositol 4,5-bisphosphate phosphodiesterase gamma-2 [K05859; EC 3.1.4.11]
* TJP2 (118026316): tight junction protein 2 [K06098]
* 118015899: protein transport protein Sec61 subunit gamma-like [K07342]
* SEC61G (118024534): protein transport protein Sec61 subunit gamma [K07342]
* 117997719: ADP-ribosylation factor 1-like [K07937]
* ARF1 (118026885): ADP-ribosylation factor 1 [K07937]
* ARL17A (118027176): ADP-ribosylation factor-like 17-like [K07937]
* ADCY3 (118007652): adenylate cyclase type 3 isoform X1 [K08043; EC 4.6.1.1]
* ADCY9 (118021775): adenylate cyclase type 9 isoform X1 [K08049; EC 4.6.1.1]
* SEC61B (118017898): protein transport protein Sec61 subunit beta [K09481]
* PDIA4 (118021222): protein disulfide-isomerase A4 [K09582; EC 5.3.4.1]
* KDELR1 (117998219): ER lumen protein-retaining receptor 1 [K10949]
* KDELR3 (117998680): ER lumen protein-retaining receptor 3 [K10949]
* KDELR2 (117999336): ER lumen protein-retaining receptor 2 isoform X1 [K10949]
* ERO1A (118002672): ERO1-like protein alpha isoform X1 [K10950; EC 1.8.4.-]
* SLC12A2 (118016595): solute carrier family 12 member 2 isoform X1 [K10951]
* SEC61A1 (118004893): protein transport protein Sec61 subunit alpha [K10956]
* SEC61A2 (118021582): protein transport protein Sec61 subunit alpha isoform X1 [K10956]
